One subsystem of EMBL GEMs Mycobacterium lacus DSM 44577, a genome-scale metabolic model of Mycobacterium lacus DSM 44577: 41 reactions and 1 gene.
The model file names no subsystems; reactions are grouped by the subsystem or pathway that their identifiers have in BiGG, VMH, KEGG or MetaCyc, so a group may be only a fragment of its pathway.

1. Acetate transport via diffusion (extracellular to periplasm)
   Acetate [extracellular space] <=> Acetate [periplasm]
   Genes: WP_085156152.1

2. Butyrate transport via diffusion (extracellular to periplasm)
   Butyrate (n-C4:0) [extracellular space] <=> Butyrate (n-C4:0) [periplasm]
   Genes: WP_085156152.1

3. Calcium (Ca+2) transport via diffusion (extracellular to periplasm), EC 3.6.3.8
   Calcium [extracellular space] <=> Calcium [periplasm]
   Genes: WP_085156152.1

4. Cadmium (Cd+2) transport via diffusion (extracellular to periplasm)
   Cadmium [extracellular space] <=> Cadmium [periplasm]
   Genes: WP_085156152.1

5. Chloride (Cl-1) transport via diffusion (extracellular to periplasm)
   Chloride [extracellular space] <=> Chloride [periplasm]
   Genes: WP_085156152.1

6. CO2 transport via diffusion (extracellular to periplasm)
   CO2 [extracellular space] <=> CO2 [periplasm]
   Genes: WP_085156152.1

7. Cobalt (Co+2) transport via diffusion (extracellular to periplasm)
   Co2+ [extracellular space] <=> Co2+ [periplasm]
   Genes: WP_085156152.1

8. L-carnitine transport via diffusion (extracellular to periplasm)
   L-Carnitine [extracellular space] <=> L-Carnitine [periplasm]

9. Decanoate transport via diffusion (extracellular to periplasm)
   Decanoate (n-C10:0) [extracellular space] <=> Decanoate (n-C10:0) [periplasm]

10. Ethanol transport via diffusion (extracellular to periplasm)
   Ethanol [extracellular space] <=> Ethanol [periplasm]
   Genes: WP_085156152.1

11. Iron (II) transport via diffusion (extracellular to periplasm)
   Fe2+ [extracellular space] <=> Fe2+ [periplasm]
   Genes: WP_085156152.1

12. Iron (III) transport via diffusion (extracellular to periplasm)
   Fe3+ [extracellular space] <=> Fe3+ [periplasm]
   Genes: WP_085156152.1

13. Formate transport via diffusion (extracellular to periplasm)
   Formate [extracellular space] <=> Formate [periplasm]
   Genes: WP_085156152.1

14. D-glucuronat transport via diffusion (extracellular to periplasm)
   D-Glucuronate [extracellular space] <=> D-Glucuronate [periplasm]
   Genes: WP_085156152.1

15. Glycerol transport via diffusion (extracellular to periplasm)
   Glycerol [extracellular space] <=> Glycerol [periplasm]
   Genes: WP_085156152.1

16. Glutathione transport via diffusion (extracellular to periplasm)
   Reduced glutathione [extracellular space] <=> Reduced glutathione [periplasm]

17. H2O transport via diffusion (extracellular to periplasm)
   H2O [extracellular space] <=> H2O [periplasm]
   Genes: WP_085156152.1 (can also be spontaneous)

18. Hydrogen transport via diffusion (extracellular to periplasm)
   H2 [extracellular space] <=> H2 [periplasm]
   Genes: WP_085156152.1

19. Proton transport via diffusion (extracellular to periplasm)
   H+ [extracellular space] <=> H+ [periplasm]
   Genes: WP_085156152.1

20. Hypoxanthine transport via diffusion (extracellular to periplasm)
   Hypoxanthine [extracellular space] <=> Hypoxanthine [periplasm]
   Genes: WP_085156152.1

21. L-isoleucine transport via diffusion (extracellular to periplasm)
   L-Isoleucine [extracellular space] <=> L-Isoleucine [periplasm]
   Genes: WP_085156152.1

22. Potassium transport via diffusion (extracellular to periplasm)
   Potassium [extracellular space] <=> Potassium [periplasm]
   Genes: WP_085156152.1

23. L-leucine transport via diffusion (extracellular to periplasm)
   L-Leucine [extracellular space] <=> L-Leucine [periplasm]
   Genes: WP_085156152.1

24. Methanol transport via diffusion (extracellular to periplasm)
   Methanol [extracellular space] <=> Methanol [periplasm]
   Genes: WP_085156152.1

25. Magnesium (Mg+2) transport via diffusion (extracellular to periplasm)
   Magnesium [extracellular space] <=> Magnesium [periplasm]
   Genes: WP_085156152.1

26. Manganese (Mn+2) transport via diffusion (extracellular to periplasm)
   Mn2+ [extracellular space] <=> Mn2+ [periplasm]
   Genes: WP_085156152.1

27. Molybdate transport via diffusion (extracellular to periplasm)
   Molybdate [extracellular space] <=> Molybdate [periplasm]
   Genes: WP_085156152.1

28. Sodium transport via diffusion (extracellular to periplasm)
   Sodium [extracellular space] <=> Sodium [periplasm]
   Genes: WP_085156152.1

29. Ammonia transport via diffusion (extracellular to periplasm)
   Ammonium [extracellular space] <=> Ammonium [periplasm]
   Genes: WP_085156152.1 (can also be spontaneous)

30. Nickel transport via diffusion (extracellular to periplasm)
   Nickel [extracellular space] <=> Nickel [periplasm]
   Genes: WP_085156152.1

31. Nitrite transport via diffusion (extracellular to periplasm)
   Nitrite [extracellular space] <=> Nitrite [periplasm]
   Genes: WP_085156152.1

32. Nitrate transport via diffusion (extracellular to periplasm)
   Nitrate [extracellular space] <=> Nitrate [periplasm]
   Genes: WP_085156152.1

33. Octanoate transport via diffusion (extracellular to periplasm)
   Octanoate (n-C8:0) [extracellular space] <=> Octanoate (n-C8:0) [periplasm]

34. Phosphate transport via diffusion (extracellular to periplasm)
   Phosphate [extracellular space] <=> Phosphate [periplasm]
   Genes: WP_085156152.1

35. Propionate transport via diffusion
   Propionate (n-C3:0) [extracellular space] <=> Propionate (n-C3:0) [periplasm]
   Genes: WP_085156152.1

36. Pyridoxamine transport via diffusion (extracellular)
   Pyridoxamine [extracellular space] <=> Pyridoxamine [periplasm]

37. Pyruvate transport via diffusion (extracellular to periplasm)
   Pyruvate [extracellular space] <=> Pyruvate [periplasm]
   Genes: WP_085156152.1

38. Sulfate transport via diffusion (extracellular to periplasm)
   Sulfate [extracellular space] <=> Sulfate [periplasm]
   Genes: WP_085156152.1

39. Taurine transport via diffusion (extracellular to periplasm)
   Taurine [extracellular space] <=> Taurine [periplasm]
   Genes: WP_085156152.1

40. L-valine transport via diffusion (extracellular to periplasm)
   L-Valine [extracellular space] <=> L-Valine [periplasm]
   Genes: WP_085156152.1

41. Zinc (Zn+2) transport via diffusion (extracellular to periplasm)
   Zinc [extracellular space] <=> Zinc [periplasm]
   Genes: WP_085156152.1

Subsystem: Transport, Outer Membrane Porin